Transport, Outer Membrane Porin in Gracilibacillus orientalis CGMCC 1 4250
Subsystem of EMBL GEMs Gracilibacillus orientalis CGMCC 1 4250, a genome-scale metabolic model of Gracilibacillus orientalis CGMCC 1 4250. It holds 63 reactions and 1 gene.
The model file names no subsystems; reactions are grouped by the subsystem or pathway that their identifiers have in BiGG, VMH, KEGG or MetaCyc, so a group may be only a fragment of its pathway.

1. (R)-Propane-1,2-diol transport via diffusion (extracellular to periplasm)
   (R)-Propane-1,2-diol [extracellular space] ⇌ (R)-Propane-1,2-diol [periplasm]

2. 23cAMP transport via diffusion (extracellular to periplasm)
   2',3'-Cyclic AMP [extracellular space] ⇌ 2',3'-Cyclic AMP [periplasm]

3. 23cCMP transport via diffusion (extracellular to periplasm)
   2',3'-Cyclic CMP [extracellular space] ⇌ 2',3'-Cyclic CMP [periplasm]

4. 23cGMP transport via diffusion (extracellular to periplasm)
   2',3'-Cyclic GMP [extracellular space] ⇌ 2',3'-Cyclic GMP [periplasm]

5. 23cUMP transport via diffusion (extracellular to periplasm)
   2',3'-Cyclic UMP [extracellular space] ⇌ 2',3'-Cyclic UMP [periplasm]

6. LalaDgluMdapDala (pentapeptide) transport via diffusion (extracellular to periplasm)
   L-alanine-D-glutamate-meso-2,6-diaminoheptanedioate-D-alanine [extracellular space] ⇌ L-alanine-D-glutamate-meso-2,6-diaminoheptanedioate-D-alanine [periplasm]

7. N-Acetyl-D-glucosamine transport via diffusion (extracellular to periplasm)
   N-Acetyl-D-glucosamine [extracellular space] ⇌ N-Acetyl-D-glucosamine [periplasm]

8. Acetate transport via diffusion (extracellular to periplasm)
   Acetate [extracellular space] ⇌ Acetate [periplasm]
   Genes: WP_091484308.1

9. GlcNAc-anhMurNAc transport via diffusion (extracellular to periplasm)
   N-Acetyl-D-glucosamine(anhydrous)N-Acetylmuramic acid [extracellular space] ⇌ N-Acetyl-D-glucosamine(anhydrous)N-Acetylmuramic acid [periplasm]

10. L-arabinose transport via diffusion (extracellular to periplasm)
   L-Arabinose [extracellular space] ⇌ L-Arabinose [periplasm]

11. Butyrate transport via diffusion (extracellular to periplasm)
   Butyrate (n-C4:0) [extracellular space] ⇌ Butyrate (n-C4:0) [periplasm]
   Genes: WP_091484308.1

12. Calcium (Ca+2) transport via diffusion (extracellular to periplasm), EC 3.6.3.8
   Calcium [extracellular space] ⇌ Calcium [periplasm]
   Genes: WP_091484308.1

13. Cadmium (Cd+2) transport via diffusion (extracellular to periplasm)
   Cadmium [extracellular space] ⇌ Cadmium [periplasm]
   Genes: WP_091484308.1

14. Choline transport via diffusion (extracellular to periplasm)
   Choline [extracellular space] ⇌ Choline [periplasm]

15. Chloride (Cl-1) transport via diffusion (extracellular to periplasm)
   Chloride [extracellular space] ⇌ Chloride [periplasm]
   Genes: WP_091484308.1

16. CO2 transport via diffusion (extracellular to periplasm)
   CO2 [extracellular space] ⇌ CO2 [periplasm]
   Genes: WP_091484308.1

17. Cobalt (Co+2) transport via diffusion (extracellular to periplasm)
   Co2+ [extracellular space] ⇌ Co2+ [periplasm]
   Genes: WP_091484308.1

18. L-carnitine transport via diffusion (extracellular to periplasm)
   L-Carnitine [extracellular space] ⇌ L-Carnitine [periplasm]

19. Cytosine transport via diffusion (extracellular to periplasm)
   Cytosine [extracellular space] ⇌ Cytosine [periplasm]

20. Copper (Cu+2) transport via diffusion (extracellular to periplasm)
   Cu2+ [extracellular space] ⇌ Cu2+ [periplasm]
   Genes: WP_091484308.1

21. L-cysteine transport via diffusion (extracellular to periplasm)
   L-Cysteine [extracellular space] ⇌ L-Cysteine [periplasm]

22. D-Alanine transport via diffusion (extracellular to periplasm)
   D-Alanine [extracellular space] ⇌ D-Alanine [periplasm]

23. DAMP transport via diffusion (extracellular to periplasm)
   DAMP [extracellular space] ⇌ DAMP [periplasm]

24. DCMP transport via diffusion (extracellular to periplasm)
   DCMP [extracellular space] ⇌ DCMP [periplasm]

25. Ethanol transport via diffusion (extracellular to periplasm)
   Ethanol [extracellular space] ⇌ Ethanol [periplasm]
   Genes: WP_091484308.1

26. Iron (II) transport via diffusion (extracellular to periplasm)
   Fe2+ [extracellular space] ⇌ Fe2+ [periplasm]
   Genes: WP_091484308.1

27. Formate transport via diffusion (extracellular to periplasm)
   Formate [extracellular space] ⇌ Formate [periplasm]
   Genes: WP_091484308.1

28. D-galacturonate transport via diffusion (extracellular to periplasm)
   D-Galacturonate [extracellular space] ⇌ D-Galacturonate [periplasm]
   Genes: WP_091484308.1

29. D-glucuronat transport via diffusion (extracellular to periplasm)
   D-Glucuronate [extracellular space] ⇌ D-Glucuronate [periplasm]
   Genes: WP_091484308.1

30. Glycerol-3-phosphate transport via diffusion (extracellular to periplasm)
   Glycerol 3-phosphate [extracellular space] ⇌ Glycerol 3-phosphate [periplasm]

31. Glycerol transport via diffusion (extracellular to periplasm)
   Glycerol [extracellular space] ⇌ Glycerol [periplasm]
   Genes: WP_091484308.1

32. Guanosine transport via diffusion (extracellular to periplasm)
   Guanosine [extracellular space] ⇌ Guanosine [periplasm]

33. H2O transport via diffusion (extracellular to periplasm)
   H2O [extracellular space] ⇌ H2O [periplasm]
   Genes: WP_091484308.1 (can also be spontaneous)

34. Hydrogen transport via diffusion (extracellular to periplasm)
   H2 [extracellular space] ⇌ H2 [periplasm]
   Genes: WP_091484308.1

35. Proton transport via diffusion (extracellular to periplasm)
   H+ [extracellular space] ⇌ H+ [periplasm]
   Genes: WP_091484308.1

36. Hypoxanthine transport via diffusion (extracellular to periplasm)
   Hypoxanthine [extracellular space] ⇌ Hypoxanthine [periplasm]
   Genes: WP_091484308.1

37. L-isoleucine transport via diffusion (extracellular to periplasm)
   L-Isoleucine [extracellular space] ⇌ L-Isoleucine [periplasm]
   Genes: WP_091484308.1

38. Potassium transport via diffusion (extracellular to periplasm)
   Potassium [extracellular space] ⇌ Potassium [periplasm]
   Genes: WP_091484308.1

39. L-leucine transport via diffusion (extracellular to periplasm)
   L-Leucine [extracellular space] ⇌ L-Leucine [periplasm]
   Genes: WP_091484308.1

40. L-lysine transport via diffusion (extracellular to periplasm)
   L-Lysine [extracellular space] ⇌ L-Lysine [periplasm]
   Genes: WP_091484308.1

41. Methanol transport via diffusion (extracellular to periplasm)
   Methanol [extracellular space] ⇌ Methanol [periplasm]
   Genes: WP_091484308.1

42. Magnesium (Mg+2) transport via diffusion (extracellular to periplasm)
   Magnesium [extracellular space] ⇌ Magnesium [periplasm]
   Genes: WP_091484308.1

43. Mannitol transport via diffusion (extracellular to periplasm)
   D-Mannitol [extracellular space] ⇌ D-Mannitol [periplasm]

44. Manganese (Mn+2) transport via diffusion (extracellular to periplasm)
   Mn2+ [extracellular space] ⇌ Mn2+ [periplasm]
   Genes: WP_091484308.1

45. Sodium transport via diffusion (extracellular to periplasm)
   Sodium [extracellular space] ⇌ Sodium [periplasm]
   Genes: WP_091484308.1

46. Ammonia transport via diffusion (extracellular to periplasm)
   Ammonium [extracellular space] ⇌ Ammonium [periplasm]
   Genes: WP_091484308.1 (can also be spontaneous)

47. Nickel transport via diffusion (extracellular to periplasm)
   Nickel [extracellular space] ⇌ Nickel [periplasm]
   Genes: WP_091484308.1

48. Nitrite transport via diffusion (extracellular to periplasm)
   Nitrite [extracellular space] ⇌ Nitrite [periplasm]
   Genes: WP_091484308.1

49. Nitrate transport via diffusion (extracellular to periplasm)
   Nitrate [extracellular space] ⇌ Nitrate [periplasm]
   Genes: WP_091484308.1

50. Ornithine transport via diffusion (extracellular to periplasm)
   Ornithine [extracellular space] ⇌ Ornithine [periplasm]

51. Phosphate transport via diffusion (extracellular to periplasm)
   Phosphate [extracellular space] ⇌ Phosphate [periplasm]
   Genes: WP_091484308.1

52. Pantothenate transport via diffusion (extracellular to periplasm)
   (R)-Pantothenate [extracellular space] ⇌ (R)-Pantothenate [periplasm]

53. Propionate transport via diffusion
   Propionate (n-C3:0) [extracellular space] ⇌ Propionate (n-C3:0) [periplasm]
   Genes: WP_091484308.1

54. 3-phenylpropionate transport via diffusion (extracellular to periplasm)
   Phenylpropanoate [extracellular space] ⇌ Phenylpropanoate [periplasm]

55. Pyruvate transport via diffusion (extracellular to periplasm)
   Pyruvate [extracellular space] ⇌ Pyruvate [periplasm]
   Genes: WP_091484308.1

56. Ribose transport via diffusion (extracellular to periplasm)
   D-Ribose [extracellular space] ⇌ D-Ribose [periplasm]

57. Sulfate transport via diffusion (extracellular to periplasm)
   Sulfate [extracellular space] ⇌ Sulfate [periplasm]
   Genes: WP_091484308.1

58. Sucrose transport transport via diffusion (extracellular to periplasm)
   Sucrose [extracellular space] ⇌ Sucrose [periplasm]

59. UMP transport via diffusion (extracellular to periplasm)
   UMP [extracellular space] ⇌ UMP [periplasm]

60. L-valine transport via diffusion (extracellular to periplasm)
   L-Valine [extracellular space] ⇌ L-Valine [periplasm]
   Genes: WP_091484308.1

61. D-xylose transport via diffusion (extracellular to periplasm)
   D-Xylose [extracellular space] ⇌ D-Xylose [periplasm]

62. L-xylulose transport via diffusion (extracellular to periplasm)
   L-Xylulose [extracellular space] ⇌ L-Xylulose [periplasm]

63. Zinc (Zn+2) transport via diffusion (extracellular to periplasm)
   Zinc [extracellular space] ⇌ Zinc [periplasm]
   Genes: WP_091484308.1